A KEGG organism pathway
Organism: Cryptococcus depauperatus (Eukaryotes > Fungi > Basidiomycetes > Tremellomycetes)
The steps and any description are KEGG's general ones. This genome's genes are matched to them by orthology.

Reaction sequence 1:
(1) Acetyl-CoA + Oxaloacetate <=> Citrate. Citrate + CoA <=> Acetyl-CoA + H2O + Oxaloacetate (R00351, EC 2.3.3.1). Catalysed by citrate synthase: L203_103351 (91087562).
(2) Citrate <=> Isocitrate. Citrate <=> cis-Aconitate + H2O (R01325, EC 4.2.1.3). Catalysed by aconitate hydratase: L203_106066 (91090274). Then: Isocitrate <=> cis-Aconitate + H2O (R01900, EC 4.2.1.3). Catalysed by aconitate hydratase: L203_106066. Alternatively: Citrate <=> Isocitrate (R01324, EC 4.2.1.3). Catalysed by aconitate hydratase: L203_106066.
(3) Isocitrate => 2-Oxoglutarate. Isocitrate + NADP+ <=> Oxalosuccinate + NADPH + H+ (R01899, EC 1.1.1.42). Catalysed by isocitrate dehydrogenase: L203_101871 (91086083). Then: Oxalosuccinate <=> 2-Oxoglutarate + CO2 (R00268, EC 1.1.1.42). Catalysed by isocitrate dehydrogenase: L203_101871. Alternatively: Isocitrate + NADP+ <=> 2-Oxoglutarate + CO2 + NADPH + H+ (R00267, EC 1.1.1.42). Catalysed by isocitrate dehydrogenase: L203_101871. Alternatively: Isocitrate + NAD+ <=> 2-Oxoglutarate + CO2 + NADH + H+ (R00709, EC 1.1.1.41). Catalysed by isocitrate dehydrogenase (NAD+): L203_103742 (91087952), L203_104539 (91088749).
(4) 2-Oxoglutarate + Enzyme N6-(lipoyl)lysine => [Dihydrolipoyllysine-residue succinyltransferase] S-succinyldihydrolipoyllysine. 2-Oxoglutarate + Thiamin diphosphate <=> 3-Carboxy-1-hydroxypropyl-ThPP + CO2 (R00621, EC 1.2.4.2). Catalysed by 2-oxoglutarate dehydrogenase E1 component: L203_100376 (91084592). Then: 3-Carboxy-1-hydroxypropyl-ThPP + Enzyme N6-(lipoyl)lysine <=> [Dihydrolipoyllysine-residue succinyltransferase] S-succinyldihydrolipoyllysine + Thiamin diphosphate (R03316, EC 1.2.4.2). Catalysed by 2-oxoglutarate dehydrogenase E1 component: L203_100376. Alternatively: 2-Oxoglutarate + Enzyme N6-(lipoyl)lysine <=> [Dihydrolipoyllysine-residue succinyltransferase] S-succinyldihydrolipoyllysine + CO2 (R01700, EC 1.2.4.2). Catalysed by 2-oxoglutarate dehydrogenase E1 component: L203_100376.
(5) [Dihydrolipoyllysine-residue succinyltransferase] S-succinyldihydrolipoyllysine <=> Succinyl-CoA + Enzyme N6-(dihydrolipoyl)lysine. Succinyl-CoA + Enzyme N6-(dihydrolipoyl)lysine <=> CoA + [Dihydrolipoyllysine-residue succinyltransferase] S-succinyldihydrolipoyllysine (R02570, EC 2.3.1.61). Catalysed by 2-oxoglutarate dehydrogenase E2 component (dihydrolipoamide succinyltransferase): L203_104245 (91088455).
(6) Enzyme N6-(dihydrolipoyl)lysine <=> Enzyme N6-(lipoyl)lysine. Enzyme N6-(dihydrolipoyl)lysine + NAD+ <=> Enzyme N6-(lipoyl)lysine + NADH + H+ (R07618, EC 1.8.1.4). Catalysed by dihydrolipoyl dehydrogenase: L203_103905 (91088115).
(7) Succinyl-CoA <=> Succinate. GTP + Succinate + CoA <=> GDP + Orthophosphate + Succinyl-CoA (R00432, EC 6.2.1.4). Catalysed by succinyl-CoA synthetase alpha subunit: L203_101420 (91085633); succinyl-CoA synthetase beta subunit: L203_104798 (91089007). Alternatively: ITP + Succinate + CoA <=> IDP + Orthophosphate + Succinyl-CoA (R00727, EC 6.2.1.4). Catalysed by succinyl-CoA synthetase alpha subunit: L203_101420; succinyl-CoA synthetase beta subunit: L203_104798.
(8) Succinate <=> Fumarate. Quinone + Succinate <=> Hydroquinone + Fumarate (R02164, EC 1.3.5.1). Catalysed by succinate dehydrogenase (ubiquinone) flavoprotein subunit: L203_100045 (91084261); succinate dehydrogenase (ubiquinone) iron-sulfur subunit: L203_105158 (91089367); succinate dehydrogenase (ubiquinone) cytochrome b560 subunit: L203_103623 (91087834); succinate dehydrogenase (ubiquinone) membrane anchor subunit: L203_104211 (91088421).
(9) Fumarate <=> (S)-Malate. (S)-Malate <=> Fumarate + H2O (R01082, EC 4.2.1.2). Catalysed by fumarate hydratase, class II: L203_100987 (91085201).
(10) (S)-Malate <=> Oxaloacetate. (S)-Malate + NAD+ <=> Oxaloacetate + NADH + H+ (R00342, EC 1.1.1.37). Catalysed by malate dehydrogenase: L203_101534 (91085747), L203_105157 (91089366).

Reaction sequence 2:
(1) Pyruvate + Thiamin diphosphate => 2-(alpha-Hydroxyethyl)thiamine diphosphate. Pyruvate + Thiamin diphosphate <=> 2-(alpha-Hydroxyethyl)thiamine diphosphate + CO2 (R00014, EC 1.2.4.1). Catalysed by pyruvate dehydrogenase E1 component subunit alpha: L203_104116 (91088326); pyruvate dehydrogenase E1 component subunit beta: L203_102680 (91086891).
(2) 2-(alpha-Hydroxyethyl)thiamine diphosphate + Enzyme N6-(lipoyl)lysine <=> [Dihydrolipoyllysine-residue acetyltransferase] S-acetyldihydrolipoyllysine + Thiamin diphosphate (R03270, EC 1.2.4.1). Catalysed by pyruvate dehydrogenase E1 component subunit alpha: L203_104116; pyruvate dehydrogenase E1 component subunit beta: L203_102680.
(3) [Dihydrolipoyllysine-residue acetyltransferase] S-acetyldihydrolipoyllysine <=> Acetyl-CoA + Enzyme N6-(dihydrolipoyl)lysine. Acetyl-CoA + Enzyme N6-(dihydrolipoyl)lysine <=> CoA + [Dihydrolipoyllysine-residue acetyltransferase] S-acetyldihydrolipoyllysine (R02569, EC 2.3.1.12). Catalysed by pyruvate dehydrogenase E2 component (dihydrolipoyllysine-residue acetyltransferase): L203_101666 (91085879).
- Alternative to steps 1-3: Pyruvate => Acetyl-CoA. Pyruvate + CoA + NAD+ <=> Acetyl-CoA + CO2 + NADH + H+ (R00209, EC 1.2.1.104). Catalysed by pyruvate dehydrogenase E1 component subunit alpha: L203_104116; pyruvate dehydrogenase E1 component subunit beta: L203_102680; dihydrolipoyl dehydrogenase: L203_103905; pyruvate dehydrogenase E2 component (dihydrolipoyllysine-residue acetyltransferase): L203_101666.
(4) Enzyme N6-(dihydrolipoyl)lysine <=> Enzyme N6-(lipoyl)lysine. Reaction R07618 (L203_103905), as in step 6 of reaction sequence 1.

Further reactions:
- Acetyl-CoA + Oxaloacetate <=> Citrate. ATP + Citrate + CoA <=> ADP + Orthophosphate + Acetyl-CoA + Oxaloacetate (R00352, EC 2.3.3.8). Catalysed by ATP citrate (pro-S)-lyase: L203_104664 (91088874).
- Oxaloacetate => Phosphoenolpyruvate. ATP + Oxaloacetate <=> ADP + Phosphoenolpyruvate + CO2 (R00341, EC 4.1.1.49). Catalysed by phosphoenolpyruvate carboxykinase (ATP): L203_101609 (91085822).
- Pyruvate => Oxaloacetate. ATP + Pyruvate + HCO3- <=> ADP + Orthophosphate + Oxaloacetate (R00344, EC 6.4.1.1). Catalysed by pyruvate carboxylase: L203_103176 (91087387).

The pathway described above: Citrate cycle (TCA cycle) - Cryptococcus depauperatus
KEGG pathway cdep00020
Class: Metabolism > Carbohydrate metabolism

Modules complete in this genome:
- Citrate cycle, first carbon oxidation, oxaloacetate => 2-oxoglutarate (M00010)
- Citrate cycle, second carbon oxidation, 2-oxoglutarate => oxaloacetate (M00011)
- Gluconeogenesis, oxaloacetate => fructose-6P (M00003)
- Citrate cycle (TCA cycle, Krebs cycle) (M00009)
- Pyruvate oxidation, pyruvate => acetyl-CoA (M00307)
